Organism: Sus scrofa

Receptors in cell-cell communication lists:
- EDNRA (Endothelin-1 receptor): listed by ConnectomeDB2025; inferred from the human pair; PMID 11982704
- EDNRB (Endothelin receptor type B): listed by ConnectomeDB2025; inferred from the human pair; PMID 11982704, 1713452, 2175397, 7524189, 8001160, 8086489, 8904635

Ligand: EDN3
Protein name: Endothelin-3